Organism: Komagataeibacter xylinus. Proteins placed by automatic annotation (unreviewed entries).

Sub-pathway: glutathione from L-cysteine and L-glutamate
Step 2 of 2: glutathione synthase (EC 6.3.2.3). Genes: gshB (CFR75_01660, A0A318PRD0)
  gamma-L-glutamyl-L-cysteine + glycine + ATP = glutathione + ADP + phosphate + H(+) [RHEA:13557]

Pathway: glutathione biosynthesis (sulfur metabolism) in Komagataeibacter xylinus.
